Organism: Gloeobacter kilaueensis JS1. Proteins placed by automatic annotation (unreviewed entries).

Sub-pathway: sucrose from D-fructose 6-phosphate and UDP-alpha-D-glucose
Step 2 of 2: sucrose-phosphate phosphatase (EC 3.1.3.24). Genes: GKIL_4106 (U5QN06)
  sucrose 6(F)-phosphate + H2O = sucrose + phosphate [RHEA:19289]

Pathway: sucrose biosynthesis (glycan biosynthesis) in Gloeobacter kilaueensis JS1.
